L-tryptophan degradation via kynurenine pathway in Metarhizium guizhouense ARSEF 977

Class: Amino-acid degradation. Proteins placed by automatic annotation (unreviewed entries).

Sub-pathway: L-kynurenine from L-tryptophan
Step 2 of 2: arylformamidase (EC 3.5.1.9). Genes: MGU_00527 (A0A0B4HBW3)
  N-formyl-L-kynurenine + H2O = L-kynurenine + formate + H(+) [RHEA:13009]
